MapMan bin: Vesicle trafficking > post-Golgi trafficking > vesicle tethering > HOPS/CORVET tethering complexes > component VPS18
Species: Triticum dicoccoides
Database: MapMan bin assignment (PLAZA 5.0)
Identifier: 22.3.4.9.3
Parent bin: Vesicle trafficking > post-Golgi trafficking > vesicle tethering > HOPS/CORVET tethering complexes

Genes assigned to this bin (2):
- LOC119303079 (vacuolar sorting protein 18-like)
- LOC119311757 (vacuolar sorting protein 18-like)
